One CAZy family.
Mechanism: Retaining e
Clan: GH-B
3D Structure Status: β-jelly roll
Catalytic Nucleophile/Base: Glu (experimental)
Catalytic Proton Donor: Glu (experimental)

Activities (name, then the residues and bonds around the reacting bond, then the reactant):
EC 3.2.1.21: b-glucosidase [bDGlcp 1,X alcohol H2O
EC 3.2.1.73: MLG endo-b-1,4-glucosidase bDGlcp 1,3/4 bDGlcp 1,4 bDGlcp 1,3/4 bDGlcp H2O
Characterized enzymes:
lichenase / endo-β-1,3-1,4-glucanase (TF-glucanase;Fisuc_2961;FSU_0226), EC 3.2.1.73 - Fibrobacter succinogenes subsp. succinogenes S85; GenBank AAA24896.1; UniProt P17989; PDB 1MVE, 1ZM1, 2R49, 2R4A, 3AXD, 3AXE, 3H0O, 3HR9
β-glucanase (G05-26), EC 3.2.1.21 - uncultured organism; GenBank ACY24737.1; UniProt D8VMV3
endo-β-1,3(4)-glucanase (G05-27), EC 3.2.1.73 - uncultured organism; GenBank ACY24738.1; UniProt D8VMV4

Together, these records describe Glycoside Hydrolase family GH16_25.